L-histidine biosynthesis in Micromonospora haikouensis

Class: Amino-acid biosynthesis. Proteins placed by automatic annotation (unreviewed entries).

Sub-pathway: L-histidine from 5-phospho-alpha-D-ribose 1-diphosphate
Step 1 of 9: ATP phosphoribosyltransferase (EC 2.4.2.17). Genes: hisG (TK50_26260, A0A0D0WR84)
  1-(5-phospho-beta-D-ribosyl)-ATP + diphosphate = 5-phospho-alpha-D-ribose 1-diphosphate + ATP [RHEA:18473]
Step 2 of 9: phosphoribosyl-ATP diphosphatase (EC 3.6.1.31). Genes: hisE (TK50_26255, A0A0D0VKE9)
  1-(5-phospho-beta-D-ribosyl)-ATP + H2O = 1-(5-phospho-beta-D-ribosyl)-5'-AMP + diphosphate + H(+) [RHEA:22828]
Step 3 of 9: phosphoribosyl-AMP cyclohydrolase (EC 3.5.4.19); phosphoribosyl-ATP diphosphatase (EC 3.6.1.31). Genes: hisI (TK50_24120, A0A0D0WXS2)
  1-(5-phospho-beta-D-ribosyl)-5'-AMP + H2O = 1-(5-phospho-beta-D-ribosyl)-5-[(5-phospho-beta-D-ribosylamino)methylideneamino]imidazole-4-carboxamide [RHEA:20049]
  1-(5-phospho-beta-D-ribosyl)-ATP + H2O = 1-(5-phospho-beta-D-ribosyl)-5'-AMP + diphosphate + H(+) [RHEA:22828]
Step 4 of 9: 1-(5-phosphoribosyl)-5-[(5-phosphoribosylamino)methylideneamino]imidazole-4-carboxamide isomerase (EC 5.3.1.16). Genes: hisA (TK50_24025, A0A0D0UPT2)
  1-(5-phospho-beta-D-ribosyl)-5-[(5-phospho-beta-D-ribosylamino)methylideneamino]imidazole-4-carboxamide = 5-[(5-phospho-1-deoxy-D-ribulos-1-ylimino)methylamino]-1-(5-phospho-beta-D-ribosyl)imidazole-4-carboxamide [RHEA:15469]
Step 5 of 9: imidazole glycerol-phosphate synthase (EC 4.3.2.10). Genes: hisF (TK50_24050, A0A0D0WPE2)
  5-[(5-phospho-1-deoxy-D-ribulos-1-ylimino)methylamino]-1-(5-phospho-beta-D-ribosyl)imidazole-4-carboxamide + L-glutamine = D-erythro-1-(imidazol-4-yl)glycerol 3-phosphate + 5-amino-1-(5-phospho-beta-D-ribosyl)imidazole-4-carboxamide + L-glutamate + H(+) [RHEA:24793]
Step 5 of 9: imidazole glycerol-phosphate synthase (EC 4.3.2.10); glutaminase (EC 3.5.1.2). Genes: hisH (TK50_24015, A0A0D0WTX6)
  5-[(5-phospho-1-deoxy-D-ribulos-1-ylimino)methylamino]-1-(5-phospho-beta-D-ribosyl)imidazole-4-carboxamide + L-glutamine = D-erythro-1-(imidazol-4-yl)glycerol 3-phosphate + 5-amino-1-(5-phospho-beta-D-ribosyl)imidazole-4-carboxamide + L-glutamate + H(+) [RHEA:24793]
  L-glutamine + H2O = L-glutamate + NH4(+) [RHEA:15889]
Step 6 of 9: imidazoleglycerol-phosphate dehydratase (EC 4.2.1.19). Genes: hisB (TK50_24010, A0A0D0WQ14)
  D-erythro-1-(imidazol-4-yl)glycerol 3-phosphate = 3-(imidazol-4-yl)-2-oxopropyl phosphate + H2O [RHEA:11040]
Step 7 of 9: histidinol-phosphate transaminase (EC 2.6.1.9). Genes: hisC (TK50_24005, A0A0D0VJC7)
  L-histidinol phosphate + 2-oxoglutarate = 3-(imidazol-4-yl)-2-oxopropyl phosphate + L-glutamate [RHEA:23744]
Step 8 of 9: histidinol-phosphatase (EC 3.1.3.15). Genes: TK50_20055 (A0A0D0WX45)
  L-histidinol phosphate + H2O = L-histidinol + phosphate [RHEA:14465]
Step 9 of 9: histidinol dehydrogenase (EC 1.1.1.23). Genes: hisD (TK50_24000, A0A0D0UPS1)
  L-histidinol + 2 NAD(+) + H2O = L-histidine + 2 NADH + 3 H(+) [RHEA:20641]

Not placed at a step:
Other members. Genes: TK50_15515 (A0A0D0XAM5)
